One subsystem of AGORA2 Halococcus morrhuae DSM1307, a genome-scale metabolic model of Halococcus morrhuae DSM1307, version 2.01: 4 reactions and 2 genes.
Reactions are grouped by the subsystem they have in other AGORA2 strains.

1. salicylate,NADH:oxygen oxidoreductase, EC 1.14.13.1
   4-Hydroxymethylsalicylate + 2 H+ + NADH + O2 => 4-Hydroxymethylcatechol + CO2 + H2O + NAD+  (cytoplasm)
   Genes: g.224181.CDS.1814
   MetaNetX MNXR74932

2. salicylate,NADH:oxygen oxidoreductase, EC 1.14.13.1
   2 H+ + m-Cresotic acid + NADH + O2 => 4-Methylcatechol + CO2 + H2O + NAD+  (cytoplasm)
   Genes: g.224181.CDS.1814
   MetaNetX MNXR60327

3. Acetyl-CoA:acetoacetyl-CoA transferase, alpha subunit (EC 2.8.3.8), EC 2.8.3.-
   Naphthyl-2-methyl-succinic acid + Succinyl-CoA <=> Naphthyl-2-methyl-succinyl-CoA + Succinate  (cytoplasm)
   Genes: unknown gene and g.224181.CDS.802
   MetaNetX MNXR74912

4. salicylate,NADH:oxygen oxidoreductase, EC 1.14.13.1
   3-Methylsalicylate + 2 H+ + NADH + O2 => 3-Methylcatechol + CO2 + H2O + NAD+  (cytoplasm)
   Genes: g.224181.CDS.1814
   MetaNetX MNXR60320

Genes: g.224181.CDS.1814, g.224181.CDS.802

Subsystem: Naphthalene degradation